Cell cycle organisation > mitosis and meiosis > meiotic recombination > meiotic double strand break processing > MRE11-RAD50-NBS1 (MRN) complex > component RAD50
Setaria italica, MapMan bin assignment (PLAZA 5.0)

Identifier: 13.3.5.3.1.2
Parent bin: Cell cycle organisation > mitosis and meiosis > meiotic recombination > meiotic double strand break processing > MRE11-RAD50-NBS1 (MRN) complex

Genes assigned to this bin (1):
- Seita.1G165000
